Phosphotransferase system (PTS) - Citrifermentans bremense
KEGG pathway gbn02060
Organism: Citrifermentans bremense (Prokaryotes > Bacteria > Thermodesulfobacteriota > Citrifermentans)
The steps and any description are KEGG's general ones. This genome's genes are matched to them by orthology.
Class: Environmental Information Processing > Membrane transport

Interactions and regulation (reference wiring, genes placed by orthology):
- Key: -> activation, -| inhibition, => induced expression, =| repressed expression, --- binding, -+- dissociation, ..> indirect effect, -/- lost interaction, ... state change.
- ptsI -> ptsH (phosphorylation)
- ptsH -> GEOBRER4_32600 [manXa] (phosphorylation)
- GEOBRER4_32600 [manXa] is linked to D-Mannose 6-phosphate (relation type not given)
- D-Mannose is linked to GEOBRER4_32600 [manXa] (relation type not given)
- Nitrogen is linked to GEOBRER4_10110 [ptsN] (relation type not given)

Genes:
- ptsH (GEOBRER4_32590): phosphocarrier protein HPr [K02784]
- GEOBRER4_32600: PTS sugar transporter [K02793; EC 2.7.1.191]
- GEOBRER4_10110: MerR family transcriptional regulator [K02806; EC 2.7.1.-]
- ptsI (GEOBRER4_32580): phosphoenolpyruvate-protein phosphotransferase [K08483; EC 2.7.3.9]
- ptsP (GEOBRER4_16940): phosphoenolpyruvate--protein phosphotransferase [K08484; EC 2.7.3.9]
